Glycogen biosynthesis in Rhizobium rhizogenes K84

Class: Glycan biosynthesis. Proteins placed by automatic annotation (unreviewed entries).

Other members. Genes: glgB (Arad_3869, B9JAA2)
